DNA Damage/Telomere Stress Induced Senescence

Organism: Caenorhabditis elegans
Source: Reactome R-CEL-2559586

Inferred computationally, by protein orthology, from the curated human pathway; names of forms and residue numbers follow that pathway's proteins.

Parent pathway: Cellular Senescence
Contains the pathways:
- Formation of Senescence-Associated Heterochromatin Foci (SAHF)

Evidence (PubMed): 8242752, 9843217, 2392154, 9357549, 17694070, 10669743, 19528227, 10037601, 2342578, 8242751, 16166375, 9733514, 9733515, 15574587, 15790808

Steps (the source gives no order):

Step 1: Inactivation of Cyclin E:Cdk2 complexes by p27/p21
cki-2 + CCNE:CDK2 => Cyclin E:CDK2:CDKN1A,CDKN1B
Takes place in: nucleoplasm
Catalysed by: cki-2, cyclin-dependent protein serine/threonine kinase inhibitor activity
Where:
  CCNE:CDK2 = complex of CDK2 (cdk-2), Cyclin E
  Cyclin E = any of cye-1
  Cyclin E:CDK2:CDKN1A,CDKN1B = complex of cki-2, CCNE:CDK2
Evidence (PubMed): 16600864, 10323868, 16262255, 8242751
Follows, from another pathway: Translocation of Cyclin E:Cdk2 complex to the nucleus (in Cyclin E associated events during G1/S transition); Translocation of p27 to the nucleoplasm (in Cyclin E associated events during G1/S transition); Dephosphorylation of Cyclin E:Cdk2 complexes by Cdc25A (in Cyclin E associated events during G1/S transition)
Leads on, in another pathway, to: Cyclin E/A:Cdk2-mediated phosphorylation of p27/p21 (in SCF(Skp2)-mediated degradation of p27/p21)

Step 2: Inactivation of Cyclin A:Cdk2 complexes by p27/p21
cki-2 + CCNA:CDK2 => Cyclin A:Cdk2:p21/p27 complex
Takes place in: nucleoplasm
Catalysed by: cki-2, cyclin-dependent protein serine/threonine kinase inhibitor activity
Where:
  CCNA:CDK2 = complex of CCNA, CDK2 (cdk-2)
  CCNA = any of Homologues of CCNA1, cya-1
  Homologues of CCNA1 = any of CCNA1 (T24A6.1), CCNA1 (T12C9.7), cya-1, CCNA1 (T07F10.5)
  Cyclin A:Cdk2:p21/p27 complex = complex of cki-2, CCNA:CDK2
Evidence (PubMed): 7624798, 10323868, 8242751
Follows, from another pathway: Translocation of p27 to the nucleoplasm (in Cyclin E associated events during G1/S transition); Translocation of Cyclin A:Cdk2 complexes to the nucleus (in Cyclin A:Cdk2-associated events at S phase entry)
Leads on, in another pathway, to: Cyclin A:Cdk2 mediated phosphorylation of p27/p21 (in Cyclin A:Cdk2-associated events at S phase entry); Cyclin E/A:Cdk2-mediated phosphorylation of p27/p21 (in SCF(Skp2)-mediated degradation of p27/p21)

Members (sub-pathways included) (25): T07F10.5, T12C9.7, T24A6.1, cdk-2, cki-2, cya-1, cye-1, hil-2, hira-1, hmg-12, ifa-1, ifa-3, ifa-4, ifb-1, ifb-2, ifc-1, ifc-2, ifd-1, ifd-2, ifp-1, lin-35, lmn-1, mua-6, picd-1, unc-85